Pathway: Biosynthesis of various siderophores - Staphylococcus chromogenes
KEGG pathway schr00975
Organism: Staphylococcus chromogenes (Prokaryotes > Bacteria > Bacilli > Staphylococcus)
Genes are placed on KEGG's reference pathway by orthology. The organism may not use every step.
Class: Metabolism > Biosynthesis of other secondary metabolites

[Staphyloferrin A biosynthesis, L-ornithine => staphyloferrin A (module M00876, complete in this genome)]
1) L-Ornithine <=> D-Ornithine (R00672, EC 5.1.1.12). Catalysed by ornithine racemase: DWB92_03210.
2) D-Ornithine + Citrate => N5-Citryl-D-ornithine. D-Ornithine + Citrate + ATP <=> N5-Citryl-D-ornithine + AMP + Diphosphate (R12353, EC 6.3.2.58). Catalysed by D-ornithine---citrate ligase: DWB92_03195.
3) N5-Citryl-D-ornithine + Citrate => Staphyloferrin A. N5-Citryl-D-ornithine + Citrate + ATP <=> Staphyloferrin A + AMP + Diphosphate (R12354, EC 6.3.2.57). Catalysed by staphyloferrin A synthase: DWB92_03205.

[Modules complete in this genome]
- Staphyloferrin A biosynthesis, L-ornithine => staphyloferrin A (M00876)
